Path2Models BMID000000140345: Phenylalanine, tyrosine and tryptophan biosynthesis
Organism: Meleagris gallopavo
8 reactions and 5 genes.
The model assigns no subsystems; reactions are grouped by the KEGG pathway of their KEGG reaction, so a group may be only a fragment of its pathway. Arrows are two-way because the pipeline did not curate directions.

1. L-Phenylalanine:2-oxoglutarate aminotransferase, EC 2.6.1.1, 2.6.1.24, 2.6.1.42, 2.6.1.5, 2.6.1.57, 2.6.1.58, 2.6.1.60, 2.6.1.7, 2.6.1.9
   2-oxoglutarate + L-phenylalanine ⇌ keto-phenylpyruvate + L-glutamate  (intracellular)
   Genes: TAT or GOT1 or GOT2 or IL4I1

2. L-tyrosine:2-oxoglutarate aminotransferase, EC 2.6.1.1, 2.6.1.5, 2.6.1.57, 2.6.1.9
   2-oxoglutarate + L-tyrosine zwitterion ⇌ 3-(4-hydroxyphenyl)pyruvate + L-glutamate  (intracellular)
   Genes: TAT or GOT1 or GOT2 or IL4I1

3. L-Tyrosine:oxygen oxidoreductase (deaminating), EC 1.4.3.2
   H(+) + H2O + dioxygen + L-tyrosine zwitterion ⇌ H(+) + NH4(+) + 3-(4-hydroxyphenyl)pyruvate + hydrogen peroxide  (intracellular)
   Genes: IL4I1 or GOT1 or GOT2 or TAT

4. L-tyrosine:pyruvate aminotransferase, EC 2.6.1.58
   pyruvate + L-tyrosine zwitterion ⇌ 3-(4-hydroxyphenyl)pyruvate + L-alanine zwitterion  (intracellular)
   Genes: IL4I1 or GOT1 or GOT2 or TAT

5. L-phenylalanine:pyruvate aminotransferase, EC 2.6.1.58
   pyruvate + L-phenylalanine ⇌ keto-phenylpyruvate + L-alanine zwitterion  (intracellular)
   Genes: IL4I1 or GOT1 or GOT2 or TAT

6. L-Phenylalanine:oxygen oxidoreductase (deaminating), EC 1.4.3.2
   H2O + dioxygen + L-phenylalanine ⇌ NH4(+) + keto-phenylpyruvate + hydrogen peroxide  (intracellular)
   Genes: IL4I1 or GOT1 or GOT2 or TAT

7. L-phenylalanine:NAD+ oxidoreductase (deaminating), EC 1.4.1.20, 1.4.1.9
   H2O + NAD(+) + L-phenylalanine ⇌ H(+) + NADH(2-) + NH4(+) + keto-phenylpyruvate  (intracellular)
   Genes: IL4I1 or GOT1 or GOT2 or TAT

8. L-Phenylalanine,tetrahydrobiopterin:oxygen oxidoreductase (4-hydroxylating), EC 1.14.16.1
   5,6,7,8-tetrahydrobiopterin + dioxygen + L-phenylalanine ⇌ H2O + D-erythro-7,8-dihydrobiopterin + L-tyrosine zwitterion  (intracellular)
   Genes: PAH

Genes: TAT, GOT1, GOT2, IL4I1, PAH